Protein biosynthesis > organelle machinery > translation termination > ribosome recycling factor (RRF)
Glycine max, MapMan bin assignment (MapMan store resource 533)

Identifier: 17.6.5.3
Parent bin: Protein biosynthesis > organelle machinery > translation termination

Genes assigned to this bin (4):
- LOC100814905 (putative ribosome-recycling factor)
- LOC100794560 (ribosome-recycling factor, chloroplastic-like)
- LOC100783400 (ribosome-recycling factor)
- glyma.10g026900
